AMP biosynthesis via de novo pathway in Dickeya chrysanthemi Ech1591

Class: Purine metabolism. Proteins placed by automatic annotation (unreviewed entries).

Sub-pathway: AMP from IMP
Step 1 of 2: adenylosuccinate synthase (EC 6.3.4.4). Genes: purA (Dd1591_0497, C6CJ00)
  IMP + L-aspartate + GTP = N(6)-(1,2-dicarboxyethyl)-AMP + GDP + phosphate + 2 H(+) [RHEA:15753]
Step 2 of 2: adenylosuccinate lyase (EC 4.3.2.2). Genes: Dd1591_1940 (C6CGX7)
  (2S)-2-[5-amino-1-(5-phospho-beta-D-ribosyl)imidazole-4-carboxamido]succinate = 5-amino-1-(5-phospho-beta-D-ribosyl)imidazole-4-carboxamide + fumarate [RHEA:23920]
  N(6)-(1,2-dicarboxyethyl)-AMP = fumarate + AMP [RHEA:16853]

Not placed at a step:
Other members. Genes: Dd1591_0170 (C6CGJ3)
